Urea degradation in Salegentibacter holothuriorum

Class: Nitrogen metabolism. Proteins placed by automatic annotation (unreviewed entries).

Sub-pathway: CO(2) and NH(3) from urea (urease route)
Step 1 of 1: urease (EC 3.5.1.5). Genes: ureC (SAMN05660776_2542, A0A1T5D920), ureA (SAMN05660776_2540, A0A1T5D9G5), ureB (SAMN05660776_2541, A0A1T5D9G6)
  urea + 2 H2O + H(+) = hydrogencarbonate + 2 NH4(+) [RHEA:20557]
